Pathway: Lipoic acid metabolism - Pseudomonas nitroreducens
KEGG pathway pnt00785
Organism: Pseudomonas nitroreducens (Prokaryotes > Bacteria > other Gammaproteobacteria > Pseudomonas)
The steps and any description are KEGG's general ones. This genome's genes are matched to them by orthology.
Class: Metabolism > Metabolism of cofactors and vitamins

Pyruvate oxidation, pyruvate => acetyl-CoA (module M00307, complete in this genome)
(1) Pyruvate + Thiamin diphosphate => 2-(alpha-Hydroxyethyl)thiamine diphosphate. Pyruvate + Thiamin diphosphate <=> 2-(alpha-Hydroxyethyl)thiamine diphosphate + CO2 (R00014, EC 1.2.4.1). Catalysed by pyruvate dehydrogenase E1 component: aceE (G5B91_20180), aceE (G5B91_29765).
(2) 2-(alpha-Hydroxyethyl)thiamine diphosphate + Enzyme N6-(lipoyl)lysine <=> [Dihydrolipoyllysine-residue acetyltransferase] S-acetyldihydrolipoyllysine + Thiamin diphosphate (R03270, EC 1.2.4.1). Catalysed by pyruvate dehydrogenase E1 component: aceE.
(3) [Dihydrolipoyllysine-residue acetyltransferase] S-acetyldihydrolipoyllysine => Acetyl-CoA + Enzyme N6-(dihydrolipoyl)lysine. Acetyl-CoA + Enzyme N6-(dihydrolipoyl)lysine <=> CoA + [Dihydrolipoyllysine-residue acetyltransferase] S-acetyldihydrolipoyllysine (R02569, EC 2.3.1.12). Catalysed by pyruvate dehydrogenase E2 component (dihydrolipoyllysine-residue acetyltransferase): aceF (G5B91_20185), aceF (G5B91_29770).
- Alternative to steps 1-3: Pyruvate => Acetyl-CoA. Pyruvate + CoA + NAD+ <=> Acetyl-CoA + CO2 + NADH + H+ (R00209, EC 1.2.1.104). Catalysed by pyruvate dehydrogenase E1 component: aceE; dihydrolipoyl dehydrogenase: lpdA (G5B91_12815), lpdA (G5B91_13520), lpdA (G5B91_16150); pyruvate dehydrogenase E2 component (dihydrolipoyllysine-residue acetyltransferase): aceF.
(4) Enzyme N6-(dihydrolipoyl)lysine <=> Enzyme N6-(lipoyl)lysine. Enzyme N6-(dihydrolipoyl)lysine + NAD+ <=> Enzyme N6-(lipoyl)lysine + NADH + H+ (R07618, EC 1.8.1.4). Catalysed by dihydrolipoyl dehydrogenase: lpdA.

Lipoic acid biosynthesis, plants and bacteria, octanoyl-ACP => dihydrolipoyl-E2/H (module M00881, complete in this genome)
(1) Octanoyl-[acp] => [Lipoyl-carrier protein E2]-N6-octanoyl-L-lysine. Octanoyl-[acp] + Lipoyl-carrier protein E2 <=> [Lipoyl-carrier protein E2]-N6-octanoyl-L-lysine + Acyl-carrier protein (R12427, EC 2.3.1.181). Catalysed by lipoyl(octanoyl) transferase: lipB (G5B91_03960).
(2) [Lipoyl-carrier protein E2]-N6-octanoyl-L-lysine => Enzyme N6-(dihydrolipoyl)lysine. [Lipoyl-carrier protein E2]-N6-octanoyl-L-lysine + [Fe-S] cluster scaffold protein carrying a [4Fe-4S]2+ cluster + 2 S-Adenosyl-L-methionine + 2 Reduced [2Fe-2S] ferredoxin + 8 H+ <=> Enzyme N6-(dihydrolipoyl)lysine + [Fe-S] cluster scaffold protein + 2 Hydrogen sulfide + 4 Fe2+ + 2 L-Methionine + 2 5'-Deoxyadenosine + 2 Oxidized [2Fe-2S] ferredoxin (R12423, EC 2.8.1.8). Catalysed by lipoyl synthase: lipA (G5B91_03965).
(3) From the substrate of step 1: Octanoyl-[acp] => [Glycine cleavage system H]-N6-octanoyl-L-lysine. Octanoyl-[acp] + Glycine cleavage system H <=> [Glycine cleavage system H]-N6-octanoyl-L-lysine + Acyl-carrier protein (R12428, EC 2.3.1.181). Catalysed by lipoyl(octanoyl) transferase: lipB.
(4) [Glycine cleavage system H]-N6-octanoyl-L-lysine => Dihydrolipoylprotein. [Glycine cleavage system H]-N6-octanoyl-L-lysine + [Fe-S] cluster scaffold protein carrying a [4Fe-4S]2+ cluster + 2 S-Adenosyl-L-methionine + 2 Reduced [2Fe-2S] ferredoxin + 8 H+ <=> Dihydrolipoylprotein + [Fe-S] cluster scaffold protein + 2 Hydrogen sulfide + 4 Fe2+ + 2 L-Methionine + 2 5'-Deoxyadenosine + 2 Oxidized [2Fe-2S] ferredoxin (R12424, EC 2.8.1.8). Catalysed by lipoyl synthase: lipA.

Glycine cleavage system (module M00621, complete in this genome)
(1) Glycine + Lipoylprotein <=> [Protein]-S8-aminomethyldihydrolipoyllysine + CO2 (R03425, EC 1.4.4.2). Catalysed by glycine cleavage system P protein (glycine dehydrogenase): G5B91_02045.
(2) [Protein]-S8-aminomethyldihydrolipoyllysine + Tetrahydrofolate <=> Dihydrolipoylprotein + 5,10-Methylenetetrahydrofolate + Ammonia (R04125, EC 2.1.2.10). Catalysed by glycine cleavage system T protein (aminomethyltransferase): gcvT (G5B91_02035).
(3) Dihydrolipoylprotein <=> Lipoylprotein. Dihydrolipoylprotein + NAD+ <=> Lipoylprotein + NADH + H+ (R03815, EC 1.8.1.4). Catalysed by dihydrolipoyl dehydrogenase: lpdA.
(4) From the substrate of step 2: Glycine + Tetrahydrofolate => Ammonia + 5,10-Methylenetetrahydrofolate. Glycine + Tetrahydrofolate + NAD+ <=> 5,10-Methylenetetrahydrofolate + Ammonia + CO2 + NADH + H+ (R01221, EC 1.4.1.27). Catalysed by glycine cleavage system P protein (glycine dehydrogenase): G5B91_02045; dihydrolipoyl dehydrogenase: lpdA; glycine cleavage system T protein (aminomethyltransferase): gcvT; glycine cleavage system H protein: gcvH (G5B91_02040), G5B91_28715.

Further reactions
- Links Enzyme N6-(dihydrolipoyl)lysine + 2-Methylpropanoyl-CoA and [Dihydrolipoyllysine-residue (2-methylpropanoyl)transferase] S-(2-methylpropanoyl)dihydrolipoyllysine. 2-Methylpropanoyl-CoA + Enzyme N6-(dihydrolipoyl)lysine <=> CoA + [Dihydrolipoyllysine-residue (2-methylpropanoyl)transferase] S-(2-methylpropanoyl)dihydrolipoyllysine (R02662, EC 2.3.1.168). Catalysed by 2-oxoisovalerate dehydrogenase E2 component (dihydrolipoyl transacylase): G5B91_16155.
- Links Enzyme N6-(dihydrolipoyl)lysine + (S)-2-Methylbutanoyl-CoA and [Dihydrolipoyllysine-residue (2-methylpropanoyl)transferase] S-(2-methylbutanoyl)dihydrolipoyllysine. (S)-2-Methylbutanoyl-CoA + Enzyme N6-(dihydrolipoyl)lysine <=> CoA + [Dihydrolipoyllysine-residue (2-methylpropanoyl)transferase] S-(2-methylbutanoyl)dihydrolipoyllysine (R03174, EC 2.3.1.168). Catalysed by 2-oxoisovalerate dehydrogenase E2 component (dihydrolipoyl transacylase): G5B91_16155.
- Links Enzyme N6-(dihydrolipoyl)lysine + 3-Methylbutanoyl-CoA and [Dihydrolipoyllysine-residue (2-methylpropanoyl)transferase] S-(3-methylbutanoyl)dihydrolipoyllysine. 3-Methylbutanoyl-CoA + Enzyme N6-(dihydrolipoyl)lysine <=> CoA + [Dihydrolipoyllysine-residue (2-methylpropanoyl)transferase] S-(3-methylbutanoyl)dihydrolipoyllysine (R04097, EC 2.3.1.168). Catalysed by 2-oxoisovalerate dehydrogenase E2 component (dihydrolipoyl transacylase): G5B91_16155.
- 2-Oxoglutarate + Thiamin diphosphate => 3-Carboxy-1-hydroxypropyl-ThPP. 2-Oxoglutarate + Thiamin diphosphate <=> 3-Carboxy-1-hydroxypropyl-ThPP + CO2 (R00621, EC 1.2.4.2). Catalysed by 2-oxoglutarate dehydrogenase E1 component: G5B91_13510.
- 3-Carboxy-1-hydroxypropyl-ThPP + Enzyme N6-(lipoyl)lysine <=> [Dihydrolipoyllysine-residue succinyltransferase] S-succinyldihydrolipoyllysine + Thiamin diphosphate (R03316, EC 1.2.4.2). Catalysed by 2-oxoglutarate dehydrogenase E1 component: G5B91_13510.
- Links Thiamin diphosphate + 3-Methyl-2-oxobutanoic acid and 2-Methyl-1-hydroxypropyl-ThPP. 3-Methyl-2-oxobutanoic acid + Thiamin diphosphate <=> 2-Methyl-1-hydroxypropyl-ThPP + CO2 (R07599, EC 1.2.4.4). Catalysed by 2-oxoisovalerate dehydrogenase E1 component subunit alpha: G5B91_16165; 2-oxoisovalerate dehydrogenase E1 component subunit beta: G5B91_16160.
- Links 2-Methyl-1-hydroxypropyl-ThPP + Enzyme N6-(lipoyl)lysine and Thiamin diphosphate + [Dihydrolipoyllysine-residue (2-methylpropanoyl)transferase] S-(2-methylpropanoyl)dihydrolipoyllysine. 2-Methyl-1-hydroxypropyl-ThPP + Enzyme N6-(lipoyl)lysine <=> [Dihydrolipoyllysine-residue (2-methylpropanoyl)transferase] S-(2-methylpropanoyl)dihydrolipoyllysine + Thiamin diphosphate (R07600, EC 1.2.4.4). Catalysed by 2-oxoisovalerate dehydrogenase E1 component subunit alpha: G5B91_16165; 2-oxoisovalerate dehydrogenase E1 component subunit beta: G5B91_16160.
- Links Thiamin diphosphate + 4-Methyl-2-oxopentanoate and 3-Methyl-1-hydroxybutyl-ThPP. 4-Methyl-2-oxopentanoate + Thiamin diphosphate <=> 3-Methyl-1-hydroxybutyl-ThPP + CO2 (R07601, EC 1.2.4.4). Catalysed by 2-oxoisovalerate dehydrogenase E1 component subunit alpha: G5B91_16165; 2-oxoisovalerate dehydrogenase E1 component subunit beta: G5B91_16160.
- Links 3-Methyl-1-hydroxybutyl-ThPP + Enzyme N6-(lipoyl)lysine and Thiamin diphosphate + [Dihydrolipoyllysine-residue (2-methylpropanoyl)transferase] S-(3-methylbutanoyl)dihydrolipoyllysine. 3-Methyl-1-hydroxybutyl-ThPP + Enzyme N6-(lipoyl)lysine <=> [Dihydrolipoyllysine-residue (2-methylpropanoyl)transferase] S-(3-methylbutanoyl)dihydrolipoyllysine + Thiamin diphosphate (R07602, EC 1.2.4.4). Catalysed by 2-oxoisovalerate dehydrogenase E1 component subunit alpha: G5B91_16165; 2-oxoisovalerate dehydrogenase E1 component subunit beta: G5B91_16160.
- Links Thiamin diphosphate + (S)-3-Methyl-2-oxopentanoic acid and 2-Methyl-1-hydroxybutyl-ThPP. (S)-3-Methyl-2-oxopentanoic acid + Thiamin diphosphate <=> 2-Methyl-1-hydroxybutyl-ThPP + CO2 (R07603, EC 1.2.4.4). Catalysed by 2-oxoisovalerate dehydrogenase E1 component subunit alpha: G5B91_16165; 2-oxoisovalerate dehydrogenase E1 component subunit beta: G5B91_16160.
- Links 2-Methyl-1-hydroxybutyl-ThPP + Enzyme N6-(lipoyl)lysine and Thiamin diphosphate + [Dihydrolipoyllysine-residue (2-methylpropanoyl)transferase] S-(2-methylbutanoyl)dihydrolipoyllysine. 2-Methyl-1-hydroxybutyl-ThPP + Enzyme N6-(lipoyl)lysine <=> [Dihydrolipoyllysine-residue (2-methylpropanoyl)transferase] S-(2-methylbutanoyl)dihydrolipoyllysine + Thiamin diphosphate (R07604, EC 1.2.4.4). Catalysed by 2-oxoisovalerate dehydrogenase E1 component subunit alpha: G5B91_16165; 2-oxoisovalerate dehydrogenase E1 component subunit beta: G5B91_16160.
- [Dihydrolipoyllysine-residue succinyltransferase] S-glutaryldihydrolipoyllysine => Enzyme N6-(dihydrolipoyl)lysine + Glutaryl-CoA. Glutaryl-CoA + Enzyme N6-(dihydrolipoyl)lysine <=> CoA + [Dihydrolipoyllysine-residue succinyltransferase] S-glutaryldihydrolipoyllysine (R02571, EC 2.3.1.61). Catalysed by 2-oxoglutarate dehydrogenase E2 component (dihydrolipoamide succinyltransferase): odhB (G5B91_13515).
- [Dihydrolipoyllysine-residue succinyltransferase] S-succinyldihydrolipoyllysine => Succinyl-CoA + Enzyme N6-(dihydrolipoyl)lysine. Succinyl-CoA + Enzyme N6-(dihydrolipoyl)lysine <=> CoA + [Dihydrolipoyllysine-residue succinyltransferase] S-succinyldihydrolipoyllysine (R02570, EC 2.3.1.61). Catalysed by 2-oxoglutarate dehydrogenase E2 component (dihydrolipoamide succinyltransferase): odhB.

Modules complete in this genome
- Glycine cleavage system (M00621)
- Pyruvate oxidation, pyruvate => acetyl-CoA (M00307)
- Lipoic acid biosynthesis, plants and bacteria, octanoyl-ACP => dihydrolipoyl-E2/H (M00881)
